L-methionine biosynthesis via salvage pathway in Batrachochytrium dendrobatidis JAM81

Class: Amino-acid biosynthesis. Proteins placed by automatic annotation (unreviewed entries).

Sub-pathway: S-methyl-5-thio-alpha-D-ribose 1-phosphate from S-methyl-5'-thioadenosine (phosphorylase route)
Step 1 of 1: S-methyl-5'-thioadenosine phosphorylase (EC 2.4.2.28). Genes: BATDEDRAFT_33133 (F4P0R0)
  S-methyl-5'-thioadenosine + phosphate = 5-(methylsulfanyl)-alpha-D-ribose 1-phosphate + adenine [RHEA:11852]

Sub-pathway: L-methionine from S-methyl-5-thio-alpha-D-ribose 1-phosphate
Step 1 of 6: S-methyl-5-thioribose-1-phosphate isomerase (EC 5.3.1.23). Genes: MRI1 (BATDEDRAFT_19408, F4P1E4)
  5-(methylsulfanyl)-alpha-D-ribose 1-phosphate = 5-(methylsulfanyl)-D-ribulose 1-phosphate [RHEA:19989]
Step 2 of 6: methylthioribulose 1-phosphate dehydratase (EC 4.2.1.109). Genes: MDE1 (BATDEDRAFT_23915, F4NZV9)
  5-(methylsulfanyl)-D-ribulose 1-phosphate = 5-methylsulfanyl-2,3-dioxopentyl phosphate + H2O [RHEA:15549]
Step 5 of 6: acireductone dioxygenase (Fe(2+)-requiring) (EC 1.13.11.54); acireductone dioxygenase (Ni(2+)-requiring) (EC 1.13.11.53). Genes: ADI1 (BATDEDRAFT_20052, F4P692)
  1,2-dihydroxy-5-(methylsulfanyl)pent-1-en-3-one + O2 = 4-methylsulfanyl-2-oxobutanoate + formate + 2 H(+) [RHEA:24504]
  1,2-dihydroxy-5-(methylsulfanyl)pent-1-en-3-one + O2 = 3-(methylsulfanyl)propanoate + CO + formate + 2 H(+) [RHEA:14161]
